# Bacterial secretion system - Rossellomorea vietnamensis
KEGG pathway bvq03070
Organism: Rossellomorea vietnamensis (Prokaryotes > Bacteria > Bacilli > Rossellomorea)
Projected from a reference pathway through KEGG orthologs, so not all of it need apply to this organism.
Class: Environmental Information Processing > Membrane transport

## Genes
- secDF (FHE72_15765): protein translocase subunit SecDF [K12257]
- secE (FHE72_00665): preprotein translocase subunit SecE [K03073]
- secG (FHE72_20320): preprotein translocase subunit SecG [K03075]
- secY (FHE72_00840): preprotein translocase subunit SecY [K03076]
- yajC (FHE72_15795): preprotein translocase subunit YajC [K03210]
- yidC (FHE72_12770): membrane protein insertase YidC [K03217]
- yidC (FHE72_23365): YidC family membrane integrase SpoIIIJ [K03217]
- secA (FHE72_20835): preprotein translocase subunit SecA [K03070; EC 7.4.2.8]
- ftsY (FHE72_09665): signal recognition particle-docking protein FtsY [K03110]
- FHE72_09675: signal recognition particle protein [K03106; EC 3.6.5.4]
- tatA (FHE72_01865): twin-arginine translocase TatA/TatE family subunit [K03116]
- tatA (FHE72_11575): twin-arginine translocase TatA/TatE family subunit [K03116]
- tatC (FHE72_01870): twin-arginine translocase subunit TatC [K03118]
